Methionine biosynthesis in Anthocerotibacter panamensis C109

Genome GCF_018389385.1 (Cyanobacteriota); 6 of 10 orthologous groups present.

- ThrA, Homoserine dehydrogenase (COG0460; EC 1.1.1.3): IL331_RS01220 (WP_218081334.1, 431 aa)
- MetC, Cystathionine gamma-synthase (COG0626; EC 2.5.1.48): IL331_RS00795 (WP_245395545.1, 379 aa), IL331_RS15135 (WP_218080213.1, 394 aa)
- MetE, Methionine synthase II (cobalamin-independent) (COG0620; EC 2.1.1.14): IL331_RS13005 (WP_245395460.1, 756 aa)
- MetH1, Methionine synthase I (cobalamin-dependent), methyltransferase domain (COG0646; EC 2.1.1.13): IL331_RS12680 (WP_218079753.1, 1180 aa)
- MetH2, Methionine synthase I, cobalamin-binding domain (COG1410; EC 2.1.1.13): IL331_RS12680 (WP_218079753.1, 1180 aa)
- MetK, S-adenosylmethionine synthetase (COG0192; EC 2.5.1.6): IL331_RS17165 (WP_218080583.1, 419 aa)
Not found in this genome: MetA (COG1897), MET2 (COG2021), MET17 (COG2873), MetK2 (COG1812)
